A KEGG organism pathway
Organism: Capricornis sumatraensis (Sumatran serow) (Eukaryotes > Animals > Mammals > Artiodactyla)
The steps and any description are KEGG's general ones. This genome's genes are matched to them by orthology.

## Interactions and regulation (reference wiring, genes placed by orthology)
Key: -> activation, -| inhibition, => induced expression, =| repressed expression, --- binding, -+- dissociation, ..> indirect effect, -/- lost interaction, ... state change.
ATP -| TRPM4; ABCC8
Calcium cation -> CAMK2B group (CAMK2B, CAMK2D, CAMK2A, CAMK2G)
GCG -> GLP1R
GLP1R -> GNAS/138091473 [GNAS]
GNAS/138091473 [GNAS] -> ADCY1 group (ADCY1, ADCY2, ADCY3, ADCY4, ADCY5, ADCY6, ADCY7, ADCY8, ADCY9)
ADCY1 group -> 3',5'-Cyclic AMP
3',5'-Cyclic AMP -> PRKACB/PRKACA; RAPGEF4
PRKACB/PRKACA -> CREB1 group (CREB1, ATF2, ATF4, CREB3L4, CREB3L2, CREB3, CREB3L3, CREB3L1, CREB5, ATF6B); CACNA1C group (CACNA1C, CACNA1D, CACNA1F, CACNA1S); PDX1; ITPR3
PRKACB/PRKACA -| ABCC8
PDX1 => INS
CREB1 group => INS
RAPGEF4 -> the complex of RIMS2 + PCLO; RYR2
RAPGEF4 -| ABCC8
the complex of RIMS2 + PCLO -> RAB3A
GIP -> GPR119
GPR119 -> GNAS/138091473 [GNAS]
ADCYAP1 -> ADCYAP1R1
ADCYAP1R1 -> GNAS/138091473 [GNAS]; GNAQ/GNA11
GNAQ/GNA11 -> PLCB2 group (PLCB2, PLCB3, PLCB1, PLCB4)
PLCB2 group -> D-myo-Inositol 1,4,5-trisphosphate; Diacylglycerol
D-myo-Inositol 1,4,5-trisphosphate -> ITPR3
Diacylglycerol -> PRKCA/PRKCB/PRKCG
CCK -> CCKAR
CCKAR -> GNAQ/GNA11
Acetylcholine -> CHRM3
CHRM3 -> GNAQ/GNA11
Fatty acid -> FFAR1
FFAR1 -> GNAQ/GNA11

## Genes
FXYD2 (138092377): sodium/potassium-transporting ATPase subunit gamma (FXYD domain-containing ion transport regulator 2) [K01538]
ATP1A1 (138073115): sodium/potassium-transporting ATPase subunit alpha [K01539; EC 7.2.2.13]
138074251: sodium/potassium-transporting ATPase subunit alpha [K01539; EC 7.2.2.13]
138074429: sodium/potassium-transporting ATPase subunit alpha [K01539; EC 7.2.2.13]
ATP1A3 (138096817): sodium/potassium-transporting ATPase subunit alpha [K01539; EC 7.2.2.13]
ATP1B4 (138071456): sodium/potassium-transporting ATPase subunit beta [K01540]
ATP1B3 (138083234): sodium/potassium-transporting ATPase subunit beta [K01540]
ATP1B2 (138084234): sodium/potassium-transporting ATPase subunit beta [K01540]
ATP1B1 (138090347): sodium/potassium-transporting ATPase subunit beta [K01540]
PRKCA (138084383): classical protein kinase C alpha type [K02677; EC 2.7.11.13]
CHRM3 (138087524): muscarinic acetylcholine receptor M3 [K04131]
CCKAR (138082176): cholecystokinin A receptor [K04194]
FFAR1 (138097198): free fatty acid receptor 1 [K04325]
PRKACB (138071678): protein kinase A [K04345; EC 2.7.11.11]
PRKACA (138085928): protein kinase A [K04345; EC 2.7.11.11]
RAPGEF4 (138075833): Rap guanine nucleotide exchange factor 4 [K04351]
ATF4 (138078201): cyclic AMP-dependent transcription factor ATF-4 [K04374]
ATF2 (138077037): cyclic AMP-dependent transcription factor ATF-2 [K04450]
CAMK2B (138080013): calcium/calmodulin-dependent protein kinase (CaM kinase) II [K04515; EC 2.7.11.17]
CAMK2D (138082126): calcium/calmodulin-dependent protein kinase (CaM kinase) II [K04515; EC 2.7.11.17]
CAMK2A (138086372): calcium/calmodulin-dependent protein kinase (CaM kinase) II [K04515; EC 2.7.11.17]
CAMK2G (138087431): calcium/calmodulin-dependent protein kinase (CaM kinase) II [K04515; EC 2.7.11.17]
INS (138082779): insulin [K04526]
STX1A (138076514): syntaxin 1A [K04560]
GLP1R (138069436): glucagon-like peptide 1 receptor [K04581]
ADCYAP1R1 (138080045): pituitary adenylate cyclase-activating polypeptide type I receptor [K04587]
GNAS (138091471): guanine nucleotide-binding protein G(s) subunit alpha [K04632]
138091473: guanine nucleotide-binding protein G(s) subunit alpha [K04632]
GNAQ (138080830): guanine nucleotide-binding protein G(q) subunit alpha [K04634]
GNA11 (138086072): guanine nucleotide-binding protein subunit alpha-11 [K04635]
CACNA1C (138078794): voltage-dependent calcium channel L type alpha-1C [K04850]
CACNA1D (138087199): voltage-dependent calcium channel L type alpha-1D [K04851]
CACNA1F (138071510): voltage-dependent calcium channel L type alpha-1F [K04853]
CACNA1S (138090121): voltage-dependent calcium channel L type alpha-1S [K04857]
KCNMA1 (138087590): potassium large conductance calcium-activated channel subfamily M alpha member 1 [K04936]
KCNMB1 (138094655): potassium large conductance calcium-activated channel subfamily M beta member 1 [K04937]
KCNMB2 (138088461): potassium large conductance calcium-activated channel subfamily M beta member 2 [K04938]
KCNMB3 (138077465): potassium large conductance calcium-activated channel subfamily M beta member 3 [K04939]
KCNMB4 (138078955): potassium large conductance calcium-activated channel subfamily M beta member 4 [K04941]
KCNN1 (138085957): potassium intermediate/small conductance calcium-activated channel subfamily N member 1 [K04942]
KCNN2 (138073676): potassium intermediate/small conductance calcium-activated channel subfamily N member 2 [K04943]
KCNN3 (138073479): potassium intermediate/small conductance calcium-activated channel subfamily N member 3 [K04944]
KCNN4 (138096724): potassium intermediate/small conductance calcium-activated channel subfamily N member 4 [K04945]
ITPR3 (138069408): inositol 1,4,5-triphosphate receptor type 3 [K04960]
RYR2 (138087739): ryanodine receptor 2 [K04962]
TRPM4 (138095927): transient receptor potential cation channel subfamily M member 4 [K04979]
KCNJ11 (138092959): potassium inwardly-rectifying channel subfamily J member 11 [K05004]
ABCC8 (138093197): ATP-binding cassette subfamily C (CFTR/MRP) member 8 [K05032]
CCK (138086929): cholecystokinin [K05226]
GIP (138083636): gastric inhibitory polypeptide [K05258]
GCG (138077117): glucagon [K05259]
ADCYAP1 (138097706): pituitary adenylate cyclase-activating polypeptide [K05262]
PLCB2 (138074402): phosphatidylinositol phospholipase C, beta [K05858; EC 3.1.4.11]
PLCB3 (138082666): phosphatidylinositol phospholipase C, beta [K05858; EC 3.1.4.11]
PLCB1 (138091567): phosphatidylinositol phospholipase C, beta [K05858; EC 3.1.4.11]
PLCB4 (138091774): phosphatidylinositol phospholipase C, beta [K05858; EC 3.1.4.11]
CREB1 (138076473): cyclic AMP-responsive element-binding protein 1 [K05870]
SLC2A1 (138074396): MFS transporter, SP family, solute carrier family 2 (facilitated glucose transporter), member 1 [K07299]
SLC2A2 (138096822): MFS transporter, SP family, solute carrier family 2 (facilitated glucose transporter), member 2 [K07593]
PDX1 (138089281): insulin promoter factor 1 [K07594]
RAB3A (138086005): Ras-related protein Rab-3A [K07882]
ADCY1 (138080288): adenylate cyclase 1 [K08041; EC 4.6.1.1]
ADCY2 (138094475): adenylate cyclase 2 [K08042; EC 4.6.1.1]
ADCY3 (138072909): adenylate cyclase 3 [K08043; EC 4.6.1.1]
ADCY4 (138072361): adenylate cyclase 4 [K08044; EC 4.6.1.1]
ADCY5 (138086099): adenylate cyclase 5 [K08045; EC 4.6.1.1]
ADCY6 (138079008): adenylate cyclase 6 [K08046; EC 4.6.1.1]
ADCY7 (138096291): adenylate cyclase 7 [K08047; EC 4.6.1.1]
ADCY8 (138088430): adenylate cyclase 8 [K08048; EC 4.6.1.1]
ADCY9 (138076827): adenylate cyclase 9 [K08049; EC 4.6.1.1]
GPR119 (138070762): glucose-dependent insulinotropic receptor [K08424]
CREB5 (138079945): cyclic AMP-responsive element-binding protein 5 [K09047]
CREB3L4 (138074071): cyclic AMP-responsive element-binding protein 3 [K09048]
CREB3L2 (138080153): cyclic AMP-responsive element-binding protein 3 [K09048]
CREB3 (138081377): cyclic AMP-responsive element-binding protein 3 [K09048]
CREB3L3 (138085766): cyclic AMP-responsive element-binding protein 3 [K09048]
CREB3L1 (138092475): cyclic AMP-responsive element-binding protein 3 [K09048]
ATF6B (138069706): cyclic AMP-dependent transcription factor ATF-6 beta [K09049]
GCK (138079720): glucokinase [K12407; EC 2.7.1.2]
VAMP2 (138083874): vesicle-associated membrane protein 2 [K13504]
RIMS2 (138088436): regulating synaptic membrane exocytosis protein 2 [K15297]
PCLO (138080212): protein piccolo [K16882]
SNAP25 (138091608): synaptosomal-associated protein 25 [K18211]
PRKCB (138077147): classical protein kinase C beta type [K19662; EC 2.7.11.13]
PRKCG (138095850): classical protein kinase C gamma type [K19663; EC 2.7.11.13]

Name of this pathway: Insulin secretion - Capricornis sumatraensis (Sumatran serow)
KEGG pathway csum04911
Class: Organismal Systems > Endocrine system
